Protein biosynthesis > ribosome biogenesis > small ribosomal subunit (SSU) > SSU processome > pre-40S ribosomal subunit nuclear assembly > MPP10 module > assembly factor (Mpp10)
Lotus japonicus, MapMan bin assignment (MapMan store resource 543)

Identifier: 17.1.3.2.1.1.3
Parent bin: Protein biosynthesis > ribosome biogenesis > small ribosomal subunit (SSU) > SSU processome > pre-40S ribosomal subunit nuclear assembly > MPP10 module

Genes assigned to this bin (1):
- lotjagi4g1v0232200
